Organism: Tepidicaulis marinus. Proteins placed by automatic annotation (unreviewed entries).

Member: glycine hydroxymethyltransferase (EC 2.1.2.1). Genes: glyA (M2A_1422, A0A081BA55)
  (6R)-5,10-methylene-5,6,7,8-tetrahydrofolate + glycine + H2O = (6S)-5,6,7,8-tetrahydrofolate + L-serine [RHEA:15481]
Member: glycine hydroxymethyltransferase (EC 2.1.2.1); D-alanine 2-hydroxymethyltransferase (EC 2.1.2.7). Genes: glyA (M2A_0615, A0A081B7U8)
  (6R)-5,10-methylene-5,6,7,8-tetrahydrofolate + glycine + H2O = (6S)-5,6,7,8-tetrahydrofolate + L-serine [RHEA:15481]
  (6R)-5,10-methylene-5,6,7,8-tetrahydrofolate + D-alanine + H2O = 2-methylserine + (6S)-5,6,7,8-tetrahydrofolate [RHEA:10064]
Member: methylenetetrahydrofolate reductase (NADH) (EC 1.5.1.54); methylenetetrahydrofolate reductase [NAD(P)H] (EC 1.5.1.20). Genes: M2A_3179 (A0A081BF62)
  (6S)-5-methyl-5,6,7,8-tetrahydrofolate + NAD(+) = (6R)-5,10-methylene-5,6,7,8-tetrahydrofolate + NADH + H(+) [RHEA:19821]
Member: methylenetetrahydrofolate dehydrogenase (NADP(+)) (EC 1.5.1.5); methenyltetrahydrofolate cyclohydrolase (EC 3.5.4.9). Genes: folD (M2A_0705, A0A081B838)
  (6R)-5,10-methylene-5,6,7,8-tetrahydrofolate + NADP(+) = (6R)-5,10-methenyltetrahydrofolate + NADPH [RHEA:22812]
  (6R)-5,10-methenyltetrahydrofolate + H2O = (6R)-10-formyltetrahydrofolate + H(+) [RHEA:23700]

Pathway: tetrahydrofolate interconversion (one-carbon metabolism) in Tepidicaulis marinus.
